Organism: Maricaulis salignorans. Proteins placed by automatic annotation (unreviewed entries).

Other members. Genes: lspA (SAMN04488568_108101, A0A1G9S4K6)

Pathway: lipoprotein biosynthesis (signal peptide cleavage) (protein modification) in Maricaulis salignorans.
